Starch and sucrose metabolism - Erythrobacter neustonensis
KEGG pathway pns00500
Organism: Erythrobacter neustonensis (Prokaryotes > Bacteria > Alphaproteobacteria > Erythrobacter)
Derived from the reference map by orthology, which does not show that the pathway is active here.
Class: Metabolism > Carbohydrate metabolism

Glycogen biosynthesis, glucose-1P => glycogen/starch (module M00854, complete in this genome):
Step 1: D-Glucose 1-phosphate => UDP-glucose. UTP + D-Glucose 1-phosphate <=> Diphosphate + UDP-glucose (R00289, EC 2.7.7.9). Catalysed by UTP--glucose-1-phosphate uridylyltransferase: A9D12_04705.
Step 2: UDP-glucose => Amylose. Reaction R00292. No gene is listed for this step.
Step 3: From the substrate of step 1: D-Glucose 1-phosphate => ADP-glucose. ATP + D-Glucose 1-phosphate <=> Diphosphate + ADP-glucose (R00948, EC 2.7.7.27). Catalysed by glucose-1-phosphate adenylyltransferase: A9D12_07150.
Step 4: ADP-glucose => Amylose. ADP-glucose + Amylose <=> ADP + Amylose (R02421, EC 2.4.1.21). Catalysed by starch synthase: A9D12_07155.
Step 5: Amylose <=> Starch (R02110, EC 2.4.1.18). Catalysed by 1,4-alpha-glucan branching enzyme: A9D12_07145.

Glycogen degradation, glycogen => glucose-6P (module M00855, complete in this genome):
Step 1: Starch => D-Glucose 1-phosphate. Starch + Orthophosphate <=> Amylose + D-Glucose 1-phosphate (R02111, EC 2.4.1.1). Catalysed by glycogen phosphorylase: A9D12_07140; 4-alpha-glucanotransferase: A9D12_07135; glycogen debranching enzyme: A9D12_07165.
Step 2: D-Glucose 1-phosphate <=> D-Glucose 6-phosphate (R08639, EC 5.4.2.2). Catalysed by phosphoglucomutase: A9D12_07160.

Further reactions:
* D-Glucose 1-phosphate => CDP-glucose. CTP + D-Glucose 1-phosphate <=> Diphosphate + CDP-glucose (R00956, EC 2.7.7.33). Catalysed by glucose-1-phosphate cytidylyltransferase: A9D12_11330.
* D-Glucose => D-Glucose 6-phosphate. ATP + D-Glucose <=> ADP + D-Glucose 6-phosphate (R00299, EC 2.7.1.2). Catalysed by glucokinase: A9D12_08415.
* D-Glucose 6-phosphate <=> D-Fructose 6-phosphate (R00771, EC 5.3.1.9). Catalysed by glucose-6-phosphate isomerase: A9D12_10880.
* Cellobiose => D-Glucose. Cellobiose + H2O <=> 2 D-Glucose (R00306, EC 3.2.1.21). Catalysed by beta-glucosidase: A9D12_00145.
* Cellodextrin => Cellobiose + D-Glucose. Cellodextrin + (n-2) H2O <=> (n-2) D-Glucose + Cellobiose (R02887, EC 3.2.1.21). Catalysed by beta-glucosidase: A9D12_00145.
* Maltose => D-Glucose. Maltose + H2O <=> 2 D-Glucose (R00028, EC 3.2.1.20). Catalysed by alpha-glucosidase: A9D12_01445, A9D12_01465.
* Maltose => D-Glucose + Amylose. Amylose + n D-Glucose <=> n Maltose (R05196, EC 2.4.1.25). Catalysed by 4-alpha-glucanotransferase: A9D12_07135.
* UDP-glucose => Sucrose 6'-phosphate. UDP-glucose + D-Fructose 6-phosphate <=> UDP + Sucrose 6'-phosphate (R00766, EC 2.4.1.14). Catalysed by sucrose-phosphate synthase: A9D12_00015.
* Sucrose => D-Glucose + D-Fructose. Sucrose + H2O <=> D-Fructose + D-Glucose (R00801, EC 3.2.1.20). Catalysed by alpha-glucosidase: A9D12_01445, A9D12_01465.
* D-Fructose => D-Fructose 6-phosphate. ATP + D-Fructose <=> ADP + D-Fructose 6-phosphate (R00760, EC 2.7.1.4). Catalysed by fructokinase: A9D12_08375.
* Sucrose => Levan + D-Glucose. D-Glucose + Levan <=> Sucrose + Levan (R05140, EC 2.4.1.10). Catalysed by levansucrase: A9D12_08370.
* beta-D-Glucoside => D-Glucose. beta-D-Glucoside + H2O <=> D-Glucose + ROH (R03527, EC 3.2.1.21). Catalysed by beta-glucosidase: A9D12_00145.

Modules complete in this genome:
* Glycogen degradation, glycogen => glucose-6P (M00855)
* Glycogen biosynthesis, glucose-1P => glycogen/starch (M00854)
